Cofactor biosyntheses

Organism: Ananas comosus
Source: Plant Reactome R-ACO-2867929

Inferred computationally, by protein orthology, from the curated rice pathway; names of forms and residue numbers follow that pathway's proteins.

Part of: Metabolism and regulation
Child pathways:
- Ascorbate biosynthesis
- Biotin biosynthesis II
- Chlorophyll a biosynthesis I
- Chlorophyll a biosynthesis II
- Chlorophyll cycle
- Flavin biosynthesis
- Folate polyglutamylation I
- Folate polyglutamylation II
- Gamma-glutamyl cycle
- Glutathione biosynthesis
- Glutathione redox reactions I
- Glutathione redox reactions II
- Methylerythritol phosphate pathway
- NAD biosynthesis I (from aspartate)
- Pantothenate and coenzyme A biosynthesis III
- Pantothenate biosynthesis I
- Pantothenate biosynthesis II
- Phylloquinone biosynthesis
- Pyridoxal 5'-phosphate biosynthesis
- Pyridoxal 5'-phosphate salvage pathway
- Tetrahydrofolate biosynthesis I
- Tetrahydrofolate biosynthesis II
- Tetrapyrrole biosynthesis I
- Thiamine biosynthesis
- Vitamin E biosynthesis

Members (sub-pathways included) (81): Aco000161.1.path1, Aco002297.1.path1, Aco002625.1.path1, Aco002744.1.path1, Aco002886.1.path1, Aco003614.1.path1, Aco004813.1.path1, Aco005007.1.path1, Aco006605.1.path1, Aco006995.1.path1, Aco007465.1.path1, Aco007655.1.path1, Aco010281.1.path1, Aco010748.1.path1, Aco011579.1.path1, Aco012371.1.path1, Aco012780.1.path1, Aco013520.1.path1, Aco014946.1.path1, Aco015345.1.path1, Aco015482.1.path1, Aco016403.1.path1, Aco017742.1.path1, Aco017820.1.path1, Aco018682.1.path1, Aco018770.1.path1, Aco019822.1.path1, Aco020278.1.path1, Aco020571.1.path1, Aco024246.1.path1, Aco024410.1.path1, Aco026571.1.path1, LOC109703661, LOC109706511, LOC109707539, LOC109707576, LOC109708431, LOC109708497, LOC109708635, LOC109709501, LOC109710420, LOC109711007, LOC109711225, LOC109712988, LOC109713440, LOC109713954, LOC109714160, LOC109714277, LOC109714380, LOC109714471, LOC109714869, LOC109715444, LOC109715631, LOC109716292, LOC109716585, LOC109717269, LOC109718358, LOC109718519, LOC109718614, LOC109718877, LOC109719527, LOC109720551, LOC109721250, LOC109721338, LOC109721789, LOC109722334, LOC109722851, LOC109722860, LOC109722865, LOC109723294, LOC109724245, LOC109724450, LOC109725022, LOC109725833, LOC109725851, LOC109726121, LOC109727484, LOC109727766, LOC109727987, LOC109728030, LOC109728129